Gut microbiome atlas model msp_0509: Reactions with no subsystem (part 3 of 3)
Organism: Evtepia gabavorus (metagenomic species pangenome msp_0509)
441 reactions.

301. 3-oxoacyl-[acyl-carrier-protein] reductase (n-C4:0) (rxn07994), EC 1.1.1.100
   NADPH + H+ + Acetoacetyl-ACP → NADP + (R)-3-Hydroxyacyl-[acyl-carrier protein]  (cytosol)

302. 4-amino-2-methyl-5-phosphomethylpyrimidine synthetase (rxn08131)
   H2O + NAD + AIR → NADH + 2 Formate + 4 H+ + 4-Amino-5-phosphomethyl-2-methylpyrimidine  (cytosol)

303. Biotin synthase (rxn08180), EC 2.8.1.6
   S-Adenosyl-L-methionine + S + Dethiobiotin → L-Methionine + H+ + BIOT + 5'-Deoxyadenosine  (cytosol)

304. diacylglycerol kinase (n-C12:0) (rxn08294), EC 2.7.1.107
   ATP + 1,2-Diacyl-sn-glycerol didodecanoyl → ADP + 1,2-didodecanoyl-sn-glycerol 3-phosphate  (cytosol)

305. diacylglycerol kinase (n-C14:0) (rxn08295), EC 2.7.1.107
   ATP + 1,2-Diacyl-sn-glycerol ditetradecanoyl → ADP + 1,2-ditetradecanoyl-sn-glycerol 3-phosphate  (cytosol)

306. diacylglycerol kinase (n-C14:1) (rxn08296), EC 2.7.1.107
   ATP + 1,2-Diacyl-sn-glycerol ditetradec-7-enoyl → ADP + 1,2-ditetradec-7-enoyl-sn-glycerol 3-phosphate  (cytosol)

307. diacylglycerol kinase (n-C16:0) (rxn08297), EC 2.7.1.107
   ATP + 1,2-Diacyl-sn-glycerol dihexadecanoyl → ADP + 1,2-dihexadecanoyl-sn-glycerol 3-phosphate  (cytosol)

308. diacylglycerol kinase (n-C16:1) (rxn08298), EC 2.7.1.107
   ATP + 1,2-Diacyl-sn-glycerol dihexadec-9-enoyl → ADP + 1,2-dihexadec-9-enoyl-sn-glycerol 3-phosphate  (cytosol)

309. diacylglycerol kinase (n-C18:0) (rxn08299), EC 2.7.1.107
   ATP + 1,2-Diacyl-sn-glycerol dioctadecanoyl → ADP + 1,2-dioctadecanoyl-sn-glycerol 3-phosphate  (cytosol)

310. diacylglycerol kinase (n-C18:1) (rxn08300), EC 2.7.1.107
   ATP + 1,2-Diacyl-sn-glycerol dioctadec-11-enoyl → ADP + 1,2-dioctadec-11-enoyl-sn-glycerol 3-phosphate  (cytosol)

311. enoyl-[acyl-carrier-protein] reductase (NADH) (n-C12:1) (rxn08386), EC 1.3.1.9
   NADH + H+ + trans-3-cis-5-dodecenoyl-[acyl-carrier protein] → NAD + cis-dodec-5-enoyl-[acyl-carrier protein]  (cytosol)

312. enoyl-[acyl-carrier-protein] reductase (NADH) (n-C14:1) (rxn08390), EC 1.3.1.9
   NADH + H+ + trans-3-cis-7-myristoleoyl-[acyl-carrier protein] → NAD + Tetradecenoyl-ACP  (cytosol)

313. enoyl-[acyl-carrier-protein] reductase (NADH) (n-C16:1) (rxn08394), EC 1.3.1.9
   NADH + H+ + trans-3-cis-9-palmitoleoyl-[acyl-carrier protein] → NAD + Hexadecenoyl-ACP  (cytosol)

314. enoyl-[acyl-carrier-protein] reductase (NADH) (n-C18:0) (rxn08396), EC 1.3.1.9
   NADH + H+ + trans-octadec-2-enoyl-[acyl-carrier protein] → NAD + Octadecanoyl-ACP  (cytosol)

315. enoyl-[acyl-carrier-protein] reductase (NADH) (n-C18:1) (rxn08398), EC 1.3.1.9
   NADH + H+ + trans-3-cis-11-vacceoyl-[acyl-carrier protein] → NAD + Octadecenoyl-ACP  (cytosol)

316. 3-hydroxyacyl-CoA dehydratase (3-hydroxyoctadecanoyl-CoA) (rxn08413), EC 4.2.1.17
   H2O + (2E)-Octadecenoyl-CoA → (S)-3-Hydroxyoctadecanoyl-CoA  (cytosol)

317. 3-hydroxyacyl-CoA dehydrogenase (3-oxooctadecanoyl-CoA) (rxn08700), EC 1.1.1.35
   NAD + (S)-3-Hydroxyoctadecanoyl-CoA ⇌ NADH + H+ + 3-Oxostearoyl-CoA  (cytosol)

318. fatty-acid-CoA ligase (decanoate transport via vectoral Co-A coupling) (rxn08448), EC 6.2.1.3
   ATP + CoA + H+ + Decanoate → PPi + AMP + Decanoyl-CoA  (cytosol)

319. fatty-acid-CoA ligase (hexanoate transport via vectoral Co-A coupling) (rxn08456), EC 6.2.1.3
   ATP + CoA + H+ + Hexanoate → PPi + AMP + Hexanoyl-CoA  (cytosol)

320. fatty-acid-CoA ligase (octanoate transport via vectoral Co-A coupling) (rxn08457), EC 6.2.1.3
   ATP + CoA + H+ + octanoate → PPi + AMP + Octanoyl-CoA  (cytosol)

321. Glycerophosphodiester phosphodiesterase (Glycerophosphoserine) (rxn08668), EC 3.1.4.46
   H2O + Glycerophosphoserine → L-Serine + Glycerol-3-phosphate  (cytosol)

322. Lysophospholipase L1 (2-acylglycerophosphoethanolamine, n-C12:0) (periplasm) (rxn08803), EC 3.1.1.5
   H2O + 1-Acyl-sn-glycero-3-phosphoethanolamine dodecanoyl → H+ + Glycerophosphoethanolamine + ddca  (cytosol)

323. Lysophospholipase L1 (2-acylglycerophosphoethanolamine, n-C14:0) (periplasm) (rxn08804), EC 3.1.1.5
   H2O + 1-Acyl-sn-glycero-3-phosphoethanolamine tetradecanoyl → H+ + Glycerophosphoethanolamine + Myristic acid  (cytosol)

324. Lysophospholipase L1 (2-acylglycerophosphoethanolamine, n-C14:1) (periplasm) (rxn08805), EC 3.1.1.5
   H2O + 1-Acyl-sn-glycero-3-phosphoethanolamine tetradec-7-enoyl → H+ + Glycerophosphoethanolamine + tetradecenoate  (cytosol)

325. Lysophospholipase L1 (2-acylglycerophosphoethanolamine, n-C16:0) (periplasm) (rxn08806), EC 3.1.1.5
   H2O + 1-Acyl-sn-glycero-3-phosphoethanolamine hexadecanoyl → H+ + Palmitate + Glycerophosphoethanolamine  (cytosol)

326. Lysophospholipase L1 (2-acylglycerophosphoethanolamine, n-C16:1) (periplasm) (rxn08807), EC 3.1.1.5
   H2O + 1-Acyl-sn-glycero-3-phosphoethanolamine hexadec-9-enoyl → H+ + Glycerophosphoethanolamine + hexadecenoate  (cytosol)

327. Lysophospholipase L1 (2-acylglycerophosphoethanolamine, n-C18:0) (periplasm) (rxn08808), EC 3.1.1.5
   H2O + H+ + L-2-Lysophosphatidylethanolamine → Glycerophosphoethanolamine + ocdca  (cytosol)

328. Lysophospholipase L1 (2-acylglycerophosphoethanolamine, n-C18:1) (periplasm) (rxn08809), EC 3.1.1.5
   H2O + L-2-Lysophosphatidylethanolamine → H+ + Glycerophosphoethanolamine + octadecenoate  (cytosol)

329. Lysophospholipase L1 (2-acylglycerophosphoglycerol, n-C12:0) (periplasm) (rxn08810), EC 3.1.1.5
   H2O + 1-Acyl-sn-glycero-3-phosphoglycerol dodecanoyl → H+ + ddca + Glycerophosphoglycerol  (cytosol)

330. Glycerophosphodiester phosphodiesterase (Glycerophosphoglycerol) (rxn08669), EC 3.1.4.46
   H2O + Glycerophosphoglycerol → Glycerol-3-phosphate + Glycerol  (cytosol)

331. Lysophospholipase L1 (2-acylglycerophosphoglycerol, n-C14:0) (periplasm) (rxn08811), EC 3.1.1.5
   H2O + 1-Acyl-sn-glycero-3-phosphoglycerol tetradecanoyl → H+ + Glycerophosphoglycerol + Myristic acid  (cytosol)

332. Lysophospholipase L1 (2-acylglycerophosphoglycerol, n-C14:1) (periplasm) (rxn08812), EC 3.1.1.5
   H2O + 1-Acyl-sn-glycero-3-phosphoglycerol tetradec-7-enoyl → H+ + Glycerophosphoglycerol + tetradecenoate  (cytosol)

333. Lysophospholipase L1 (2-acylglycerophosphoglycerol, n-C16:0) (periplasm) (rxn08813), EC 3.1.1.5
   H2O + 1-Acyl-sn-glycero-3-phosphoglycerol hexadecanoyl → H+ + Palmitate + Glycerophosphoglycerol  (cytosol)

334. Lysophospholipase L1 (2-acylglycerophosphoglycerol, n-C16:1) (periplasm) (rxn08814), EC 3.1.1.5
   H2O + 1-Acyl-sn-glycero-3-phosphoglycerol hexadec-9-enoyl → H+ + Glycerophosphoglycerol + hexadecenoate  (cytosol)

335. Lysophospholipase L1 (2-acylglycerophosphoglycerol, n-C18:0) (periplasm) (rxn08815), EC 3.1.1.5
   H2O + 1-Acyl-sn-glycero-3-phosphoglycerol octadecanoyl → H+ + ocdca + Glycerophosphoglycerol  (cytosol)

336. Lysophospholipase L1 (2-acylglycerophosphoglycerol, n-C18:1) (periplasm) (rxn08816), EC 3.1.1.5
   H2O + 1-Acyl-sn-glycero-3-phosphoglycerol octadec-11-enoyl → H+ + Glycerophosphoglycerol + octadecenoate  (cytosol)

337. Lysophospholipase L2 (2-acylglycerophosphotidate, n-C12:0) (rxn08817), EC 3.1.1.5
   H2O + 2-dodecanoyl-sn-glycerol 3-phosphate → H+ + Glycerol-3-phosphate + ddca  (cytosol)

338. Lysophospholipase L2 (2-acylglycerophosphotidate, n-C14:0) (rxn08818), EC 3.1.1.5
   H2O + 2-tetradecanoyl-sn-glycerol 3-phosphate → H+ + Glycerol-3-phosphate + Myristic acid  (cytosol)

339. Lysophospholipase L2 (2-acylglycerophosphotidate, n-C14:1) (rxn08819), EC 3.1.1.5
   H2O + 2-tetradec-7-enoyl-sn-glycerol 3-phosphate → H+ + Glycerol-3-phosphate + tetradecenoate  (cytosol)

340. Lysophospholipase L2 (2-acylglycerophosphotidate, n-C16:0) (rxn08820), EC 3.1.1.5
   H2O + 2-hexadecanoyl-sn-glycerol 3-phosphate → H+ + Glycerol-3-phosphate + Palmitate  (cytosol)

341. Lysophospholipase L2 (2-acylglycerophosphotidate, n-C16:1) (rxn08821), EC 3.1.1.5
   H2O + 2-hexadec-9-enoyl-sn-glycerol 3-phosphate → H+ + Glycerol-3-phosphate + hexadecenoate  (cytosol)

342. Lysophospholipase L2 (2-acylglycerophosphotidate, n-C18:0) (rxn08822), EC 3.1.1.5
   H2O + 2-octadecanoyl-sn-glycerol 3-phosphate → H+ + Glycerol-3-phosphate + ocdca  (cytosol)

343. Lysophospholipase L2 (2-acylglycerophosphotidate, n-C18:1) (rxn08823), EC 3.1.1.5
   H2O + 2-octadec-11-enoyl-sn-glycerol 3-phosphate → H+ + Glycerol-3-phosphate + octadecenoate  (cytosol)

344. Lysophospholipase L2 (2-acylglycerophosphoethanolamine, n-C12:0) (rxn08838), EC 3.1.1.5
   H2O + 2-Acyl-sn-glycero-3-phosphoethanolamine dodecanoyl → H+ + Glycerophosphoethanolamine + ddca  (cytosol)

345. Lysophospholipase L2 (2-acylglycerophosphoethanolamine, n-C14:0) (rxn08839), EC 3.1.1.5
   H2O + 2-Acyl-sn-glycero-3-phosphoethanolamine tetradecanoyl → H+ + Glycerophosphoethanolamine + Myristic acid  (cytosol)

346. Lysophospholipase L2 (2-acylglycerophosphoethanolamine, n-C14:1) (rxn08840), EC 3.1.1.5
   H2O + 2-Acyl-sn-glycero-3-phosphoethanolamine tetradec-7-enoyl → H+ + Glycerophosphoethanolamine + tetradecenoate  (cytosol)

347. Lysophospholipase L2 (2-acylglycerophosphoethanolamine, n-C16:0) (rxn08841), EC 3.1.1.5
   H2O + 2-Acyl-sn-glycero-3-phosphoethanolamine (n-C16:0) → H+ + Palmitate + Glycerophosphoethanolamine  (cytosol)

348. Lysophospholipase L2 (2-acylglycerophosphoethanolamine, n-C16:1) (rxn08842), EC 3.1.1.5
   H2O + 2-Acyl-sn-glycero-3-phosphoethanolamine hexadec-9-enoyl → H+ + Glycerophosphoethanolamine + hexadecenoate  (cytosol)

349. Lysophospholipase L2 (2-acylglycerophosphoethanolamine, n-C18:0) (rxn08843), EC 3.1.1.5
   H2O + 2-Acyl-sn-glycero-3-phosphoethanolamine (n-C18:0) → H+ + Glycerophosphoethanolamine + ocdca  (cytosol)

350. Lysophospholipase L2 (2-acylglycerophosphoethanolamine, n-C18:1) (rxn08844), EC 3.1.1.5
   H2O + 2-Acyl-sn-glycero-3-phosphoethanolamine octadec-11-enoyl → H+ + Glycerophosphoethanolamine + octadecenoate  (cytosol)

351. Lysophospholipase L2 (2-acylglycerophosphoglycerol, n-C12:0) (rxn08845), EC 3.1.1.5
   H2O + 2-Acyl-sn-glycero-3-phosphoglycerol dodecanoyl → H+ + ddca + Glycerophosphoglycerol  (cytosol)

352. Lysophospholipase L2 (2-acylglycerophosphoglycerol, n-C14:0) (rxn08846), EC 3.1.1.5
   H2O + 2-Acyl-sn-glycero-3-phosphoglycerol tetradecanoyl → H+ + Glycerophosphoglycerol + Myristic acid  (cytosol)

353. Lysophospholipase L2 (2-acylglycerophosphoglycerol, n-C14:1) (rxn08847), EC 3.1.1.5
   H2O + 2-Acyl-sn-glycero-3-phosphoglycerol tetradec-7-enoyl → H+ + Glycerophosphoglycerol + tetradecenoate  (cytosol)

354. Lysophospholipase L2 (2-acylglycerophosphoglycerol, n-C16:0) (rxn08848), EC 3.1.1.5
   H2O + 2-Acyl-sn-glycero-3-phosphoglycerol hexadecanoyl → H+ + Palmitate + Glycerophosphoglycerol  (cytosol)

355. Lysophospholipase L2 (2-acylglycerophosphoglycerol, n-C16:1) (rxn08849), EC 3.1.1.5
   H2O + 2-Acyl-sn-glycero-3-phosphoglycerol hexadec-9-enoyl → H+ + Glycerophosphoglycerol + hexadecenoate  (cytosol)

356. Lysophospholipase L2 (2-acylglycerophosphoglycerol, n-C18:0) (rxn08850), EC 3.1.1.5
   H2O + 2-Acyl-sn-glycero-3-phosphoglycerol octadecanoyl → H+ + ocdca + Glycerophosphoglycerol  (cytosol)

357. Lysophospholipase L2 (2-acylglycerophosphoglycerol, n-C18:1) (rxn08851), EC 3.1.1.5
   H2O + 2-Acyl-sn-glycero-3-phosphoglycerol octadec-11-enoyl → H+ + Glycerophosphoglycerol + octadecenoate  (cytosol)

358. Lysyl-tRNA synthetase (rxn08857), EC 6.1.1.6
   ATP + L-Lysine + H+ + tRNA(Lys) → PPi + AMP + L-Lysine-tRNA (Lys)  (cytosol)

359. murein L,D-carboxypeptidase (murein5px4p) (periplasm) (rxn08926), EC 3.4.17.13
   H2O + two disacharide linked murein units, pentapeptide crosslinked tetrapeptide (A2pm->D-ala) (middle of chain) ⇌ Ala-Ala + two disacharide linked murein units, tripeptide crosslinked tetrapeptide (A2pm->D-ala) (middle of chain)  (cytosol)

360. murein L,D-carboxypeptidase (murein5p5p) (periplasm) (rxn08928), EC 3.4.17.13
   H2O + two linked disacharide pentapeptide murein units (uncrosslinked, middle of chain) ⇌ Ala-Ala + two linked disacharide pentapeptide and tripeptide murein units (uncrosslinked, middle of chain)  (cytosol)

361. 5'-nucleotidase (dIMP) (rxn09010), EC 3.1.3.5
   H2O + dIMP → Phosphate + H+ + Deoxyinosine  (cytosol)

362. Nucleoside triphosphate tripolyhydrolase (rxn09016), EC 3.1.5.1
   H2O + GTP → H+ + Guanosine + Triphosphate  (cytosol)

363. polyphosphate kinase (rxn09176), EC 2.7.4.1
   ATP + Phosphate + H+ ⇌ ADP + PPi  (cytosol)

364. UDP-N-acetyl-D-glucosamine pyrophosphohydrolase (periplasm) (rxn09341), EC 3.6.1.45
   H2O + UDP-N-acetylglucosamine → UMP + N-Acetyl-D-glucosamine1-phosphate  (cytosol)

365. UDPgalactose pyrophosphohydrolase (rxn09348), EC 3.6.1.45
   H2O + UDP-galactose → UMP + D-Galactose 1-phosphate  (cytosol)

366. UDP-D-glucuronate pyrophosphohydrolase (periplasm) (rxn09355), EC 3.6.1.45
   H2O + UDPglucuronate → UMP + D-Glucuronate 1-phosphate  (cytosol)

367. L-sorbitol dehydrogenase (L-sorbose-producing) (rxn09395), EC 1.1.1.14
   NADH + H+ + L-Sorbose → NAD + D-Gulitol  (cytosol)

368. 1,4-alpha-glucan branching enzyme (rxn09399), EC 2.4.1.18
   Amylose ⇌ Glycogen  (cytosol)

369. cpd00155 phosphorylase (rxn05740), EC 2.4.1.1
   Phosphate + H+ + Glycogen ⇌ Glucose-1-phosphate + glycogen(n-1)  (cytosol)

370. glycogen phosphorylase (rxn10363), EC 2.4.1.1
   Phosphate + H+ + branching glycogen ⇌ Glucose-1-phosphate + glycogen(n-1)branch  (cytosol)

371. 1,4-alpha-glucan branching enzyme (glycogen -> bglycogen) (rxn08605), EC 2.4.1.18
   Glycogen ⇌ branching glycogen  (cytosol)

372. glutamate-5-semialdehyde dehydrogenase (rxn09412), EC 1.2.1.41
   NADH + L-Glutamyl 5-phosphate ⇌ NAD + Phosphate + L-Glutamate5-semialdehyde  (cytosol)

373. fatty-acid--CoA ligase (n-C26:0), peroxisomal (rxn09445), EC 6.2.1.3
   ATP + CoA + H+ + hexacosanoate → PPi + AMP + Hexacosanoyl-CoA  (cytosol)

374. fatty-acid--CoA ligase (n-C24:0), peroxisomal (rxn09446), EC 6.2.1.3
   ATP + CoA + H+ + tetracosanoate → PPi + AMP + Lignoceroyl-CoA  (cytosol)

375. fatty-acid--CoA ligase (octadecynoate) (rxn09447), EC 6.2.1.3
   ATP + CoA + H+ + octadecynoate → PPi + AMP + Octadecynoyl-CoA  (cytosol)

376. 3-hydroxyacyl-CoA dehydrogenase (3-oxohexacosyl-CoA), peroxisomal (rxn09461), EC 1.1.1.35
   NADH + H+ + 3-Oxohexacosyl-CoA → NAD + (S)-3-Hydroxyhexacosyl-CoA  (cytosol)

377. 3-hydroxyacyl-CoA dehydratase (3-hydroxyhexacosyl-CoA), peroxisomal (rxn09473), EC 4.2.1.17
   H2O + trans-Hexacos-2-enoyl-CoA ⇌ (S)-3-Hydroxyhexacosyl-CoA  (cytosol)

378. biotin synthase (rxn09531), EC 2.8.1.6
   S + Dethiobiotin → 2 H+ + BIOT  (cytosol)

379. cytosine 5-methyltransferase (rxn09888), EC 2.1.1.37
   S-Adenosyl-L-methionine + Cytosine → S-Adenosyl-homocysteine + H+ + 5-Methylcytosine  (cytosol)

380. dihydroxy-acid dehydratase (2,3-dihydroxy-3-methylpentanoate) (rxn09889), EC 4.2.1.9
   2,3-Dihydroxy-3-methylvalerate → H2O + (R)-2-Oxo-3-methylpentanoate  (cytosol)

381. alpha-amylase (rxn09952), EC 3.2.1.1
   Starch ⇌ Dextrin  (cytosol)

382. alpha-N-arabinofuranosidase (rxn09988), EC 3.2.1.55
   2 H2O + Arabinan ⇌ 3 L-Arabinose  (cytosol)

383. fatty-acid--CoA ligase (Iso-C16:1) (rxn10019), EC 6.2.1.3
   ATP + CoA + Fatty acid (Iso-C16:1) → PPi + AMP + Iso-C16:1 CoA  (cytosol)

384. fatty-acid--CoA ligase (anteiso-C17:1) (rxn10020), EC 6.2.1.3
   ATP + CoA + Fatty acid (Anteiso-C17:1) → PPi + AMP + Anteiso-C17:1 CoA  (cytosol)

385. fatty-acid--CoA ligase (Iso-C17:1) (rxn10021), EC 6.2.1.3
   ATP + CoA + Fatty acid (Iso-C17:1) → PPi + AMP + Iso-C17:1 CoA  (cytosol)

386. dCMP deaminase (CMP) (rxn10054), EC 3.5.4.12
   H2O + CMP + H+ → NH3 + UMP  (cytosol)

387. NAD kinase (GTP) (rxn10056), EC 2.7.1.23
   NAD + GTP → NADP + GDP  (cytosol)

388. NAD kinase (dGTP) (rxn10058), EC 2.7.1.23
   NAD + dGTP → NADP + dGDP  (cytosol)

389. NAD kinase (dTTP) (rxn10060), EC 2.7.1.23
   NAD + TTP → NADP + dTDP  (cytosol)

390. cob(I)alamin adenosyltransferase (rxn10091), EC 2.5.1.17
   H2O + ATP + Cbl ⇌ Phosphate + PPi + Calomide  (cytosol)

391. CDP-glycerol:poly(glycerophosphate) glycerophosphotransferase (rxn10192), EC 2.7.8.12
   45 CDPglycerol + N-Acetyl-beta-D-mannosaminyl-1,4-N-acetyl-D- glucosaminyldiphosphoundecaprenol → 45 CMP + Prenol-45n teichoic acid  (cytosol)

392. Poly(glycerol-phosphate) alpha-glucosyltransferase (rxn10193), EC 2.4.1.52
   45 UDP-glucose + Prenol-45n teichoic acid → 45 UDP + Prenol-45n teichoic acid-glucose substituted  (cytosol)

393. isoheptadecanoyl-Diacylglycerol kinase (rxn10253), EC 2.7.1.107
   ATP + 1,2-Diisoheptadecanoyl-sn-glycerol → ADP + 1,2-diisoheptadecanoyl-sn-glycerol 3-phosphate  (cytosol)

394. anteisoheptadecanoyl-Diacylglycerol kinase (rxn10254), EC 2.7.1.107
   ATP + 1,2-Dianteisoheptadecanoyl-sn-glycerol → ADP + 1,2-dianteisoheptadecanoyl-sn-glycerol 3-phosphate  (cytosol)

395. isotetradecanoyl-Diacylglycerol kinase (rxn10255), EC 2.7.1.107
   ATP + 1,2-Diisotetradecanoyl-sn-glycerol → ADP + 1,2-diisotetradecanoyl-sn-glycerol 3-phosphate  (cytosol)

396. isopentadecanoyl-Diacylglycerol kinase (rxn10256), EC 2.7.1.107
   ATP + 1,2-Diisopentadecanoyl-sn-glycerol → ADP + 1,2-diisopentadecanoyl-sn-glycerol 3-phosphate  (cytosol)

397. anteisopentadecanoyl-Diacylglycerol kinase (rxn10257), EC 2.7.1.107
   ATP + 1,2-Dianteisopentadecanoyl-sn-glycerol → ADP + 1,2-dianteisopentadecanoyl-sn-glycerol 3-phosphate  (cytosol)

398. isohexadecanoyl-Diacylglycerol kinase (rxn10258), EC 2.7.1.107
   ATP + 1,2-Diisohexadecanoyl-sn-glycerol → ADP + 1,2-diisohexadecanoyl-sn-glycerol 3-phosphate  (cytosol)

399. palmitoyl-lipoteichoic acid synthesis (n=24), linked, unsubstituted (rxn10289), EC 2.7.8.12
   24 CDPglycerol + Diglucosyl-1,2 dipalmitoylglycerol → 24 CMP + Palmitoyllipoteichoic acid (n=24), linked, unsubstituted  (cytosol)

400. palmitoyl-lipoteichoic acid synthesis (n=24), linked, glucose substituted (rxn10298), EC 2.4.1.52
   24 UDP-glucose + Palmitoyllipoteichoic acid (n=24), linked, unsubstituted → 24 UDP + Palmitoyllipoteichoic acid (n=24), linked, glucose substituted  (cytosol)

401. myristoyl-lipoteichoic acid synthesis (n=24), linked, unsubstituted (rxn10290), EC 2.7.8.12
   24 CDPglycerol + Diglucosyl-1,2 dimyristoylglycerol → 24 CMP + Myristoyllipoteichoic acid (n=24), linked, unsubstituted  (cytosol)

402. myristoyl-lipoteichoic acid synthesis (n=24), linked, glucose substituted (rxn10299), EC 2.4.1.52
   24 UDP-glucose + Myristoyllipoteichoic acid (n=24), linked, unsubstituted → 24 UDP + Myristoyllipoteichoic acid (n=24), linked, glucose substituted  (cytosol)

403. stearoyl-lipoteichoic acid synthesis (n=24), linked, unsubstituted (rxn10291), EC 2.7.8.12
   24 CDPglycerol + Diglucosyl-1,2 distearoylglycerol → 24 CMP + Stearoyllipoteichoic acid (n=24), linked, unsubstituted  (cytosol)

404. stearoyl-lipoteichoic acid synthesis (n=24), linked, glucose substituted (rxn10300), EC 2.4.1.52
   24 UDP-glucose + Stearoyllipoteichoic acid (n=24), linked, unsubstituted → 24 UDP + Stearoyllipoteichoic acid (n=24), linked, glucose substituted  (cytosol)

405. isoheptadecanoyl-lipoteichoic acid synthesis (n=24), linked, unsubstituted (rxn10292), EC 2.7.8.12
   24 CDPglycerol + Diglucosyl-1,2 diisoheptadecanoylglycerol → 24 CMP + Isoheptadecanoyllipoteichoic acid (n=24), linked, unsubstituted  (cytosol)

406. isoheptadecanoyl-lipoteichoic acid synthesis (n=24), linked, glucose substituted (rxn10301), EC 2.4.1.52
   24 UDP-glucose + Isoheptadecanoyllipoteichoic acid (n=24), linked, unsubstituted → 24 UDP + Isoheptadecanoyllipoteichoic acid (n=24), linked, glucose substituted  (cytosol)

407. anteisoheptadecanoyl-lipoteichoic acid synthesis (n=24), linked, unsubstituted (rxn10293), EC 2.7.8.12
   24 CDPglycerol + Diglucosyl-1,2 dianteisoheptadecanoylglycerol → 24 CMP + Anteisoheptadecanoyllipoteichoic acid (n=24), linked, unsubstituted  (cytosol)

408. anteisoheptadecanoyl-lipoteichoic acid synthesis (n=24), linked, glucose substituted (rxn10302), EC 2.4.1.52
   24 UDP-glucose + Anteisoheptadecanoyllipoteichoic acid (n=24), linked, unsubstituted → 24 UDP + Anteisoheptadecanoyllipoteichoic acid (n=24), linked, glucose substituted  (cytosol)

409. isotetradecanoyl-lipoteichoic acid synthesis (n=24), linked, unsubstituted (rxn10294), EC 2.7.8.12
   24 CDPglycerol + Diglucosyl-1,2 diisotetradecanoylglycerol → 24 CMP + Isotetradecanoyllipoteichoic acid (n=24), linked, unsubstituted  (cytosol)

410. isotetradecanoyl-lipoteichoic acid synthesis (n=24), linked, glucose substituted (rxn10303), EC 2.4.1.52
   24 UDP-glucose + Isotetradecanoyllipoteichoic acid (n=24), linked, unsubstituted → 24 UDP + Isotetradecanoyllipoteichoic acid (n=24), linked, glucose substituted  (cytosol)

411. isopentadecanoyl-lipoteichoic acid synthesis (n=24), linked, unsubstituted (rxn10295), EC 2.7.8.12
   24 CDPglycerol + Diglucosyl-1,2 diisopentadecanoylglycerol → 24 CMP + Isopentadecanoyllipoteichoic acid (n=24), linked, unsubstituted  (cytosol)

412. isopentadecanoyl-lipoteichoic acid synthesis (n=24), linked, glucose substituted (rxn10304), EC 2.4.1.52
   24 UDP-glucose + Isopentadecanoyllipoteichoic acid (n=24), linked, unsubstituted → 24 UDP + Isopentadecanoyllipoteichoic acid (n=24), linked, glucose substituted  (cytosol)

413. anteisopentadecanoyl-lipoteichoic acid synthesis (n=24), linked, unsubstituted (rxn10296), EC 2.7.8.12
   24 CDPglycerol + Diglucosyl-1,2 dianteisopentadecanoylglycerol → 24 CMP + Anteisopentadecanoyllipoteichoic acid (n=24), linked, unsubstituted  (cytosol)

414. anteisopentadecanoyl-lipoteichoic acid synthesis (n=24), linked, glucose substituted (rxn10305), EC 2.4.1.52
   24 UDP-glucose + Anteisopentadecanoyllipoteichoic acid (n=24), linked, unsubstituted → 24 UDP + Anteisopentadecanoyllipoteichoic acid (n=24), linked, glucose substituted  (cytosol)

415. isohexadecanoyl-lipoteichoic acid synthesis (n=24), linked, unsubstituted (rxn10297), EC 2.7.8.12
   24 CDPglycerol + Diglucosyl-1,2 diisohexadecanoylglycerol → 24 CMP + Isohexadecanoyllipoteichoic acid (n=24), linked, unsubstituted  (cytosol)

416. isohexadecanoyl-lipoteichoic acid synthesis (n=24), linked, glucose substituted (rxn10306), EC 2.4.1.52
   24 UDP-glucose + Isohexadecanoyllipoteichoic acid (n=24), linked, unsubstituted → 24 UDP + Isohexadecanoyllipoteichoic acid (n=24), linked, glucose substituted  (cytosol)

417. fatty-acid--CoA ligase (Iso-C14:0) (rxn10404), EC 6.2.1.3
   ATP + CoA + H+ + fa1 → PPi + AMP + Iso-C14:0 CoA  (cytosol)

418. fatty-acid--CoA ligase (anteiso-C15:0) (rxn10405), EC 6.2.1.3
   ATP + CoA + H+ + fa4 → PPi + AMP + Anteiso-C15:0 CoA  (cytosol)

419. fatty-acid--CoA ligase (Iso-C15:0) (rxn10406), EC 6.2.1.3
   ATP + CoA + H+ + fa3 → PPi + AMP + Iso-C15:0 CoA  (cytosol)

420. fatty-acid--CoA ligase (Iso-C16:0) (rxn10407), EC 6.2.1.3
   ATP + CoA + H+ + fa6 → PPi + AMP + Iso-C16:0 CoA  (cytosol)

421. fatty-acid--CoA ligase (anteiso-C17:0) (rxn10408), EC 6.2.1.3
   ATP + CoA + H+ + fa12 → PPi + AMP + Anteiso-C17:0 CoA  (cytosol)

422. fatty-acid--CoA ligase (Iso-C17:0) (rxn10409), EC 6.2.1.3
   ATP + CoA + H+ + fa11 → PPi + AMP + Iso-C17:0 CoA  (cytosol)

423. Ferrochelatase (rxn10790)
   Protoporphyrin + Iron(II) mycobactin T ⇌ Heme + 2 H+ + mycobactin T  (cytosol)

424. ferrochelatase (rxn12218)
   Fe2+ + Protoporphyrin ⇌ Heme + 2 H+  (cytosol)

425. Mycobactin Fe transfer (rxn10798)
   Iron(II) mycobactin T ⇌ Fe2+ + mycobactin T  (cytosol)

426. 3-dehydroquinate dehydratase (rxn11213)
   5-Dehydroquinate → H2O + 5-Dehydroshikimate  (cytosol)

427. Shikimate:NADP+ 5-oxidoreductase (rxn01741), EC 1.1.1.25
   NADPH + H+ + 5-Dehydroshikimate → NADP + Shikimate  (cytosol)

428. S-Adenosyl-L-methionine:tRNA (guanine-N1-)-methyltransferase (rxn11548), EC 2.1.1.31
   S-Adenosyl-L-methionine + tRNA guanine → S-Adenosyl-homocysteine + H+ + tRNA containing N1-methylguanine  (cytosol)

429. S-Adenosyl-L-methionine:tRNA (guanine-N7-)-methyltransferase (rxn11550), EC 2.1.1.33
   S-Adenosyl-L-methionine + tRNA guanine → S-Adenosyl-homocysteine + tRNA containing N7-methylguanine  (cytosol)

430. rxn11599, EC 3.5.2.6
   H2O + Penicillin G → H+ + Benzylpenicilloic acid  (cytosol)

431. 4-(phosphonooxy)threonine:NAD oxidoreductase (rxn11663), EC 1.1.1.262
   NAD + 4-(Phosphonooxy)-threonine ⇌ NADH + CO2 + 3-Amino-2-oxopropyl phosphate  (cytosol)

432. adenine phosphoribosyltransferase (rxn12778), EC 2.4.2.7
   PPi + AICAR ⇌ PRPP + C04051  (cytosol)

433. 3-Hydroxybutyryl-CoA-hydratase (rxn13420)
   H2O + Crotonyl-CoA ⇌ 3-Hydroxybutyryl-CoA  (cytosol)

434. 3-Hydroxybutyryl-CoA-reductase (rxn13421)
   NAD + 3-Hydroxybutyryl-CoA ⇌ NADH + H+ + Acetoacetyl-CoA  (cytosol)

435. proline oxidase (rxn13741), EC 1.5.1.2
   L-Proline + Ubiquinone-8 → H+ + 1-Pyrroline-5-carboxylate + Ubiquinol-8  (cytosol)

436. Spermidine dehydrogenase (rxn13906)
   4-Aminobutanal + 1,3-Propanediamine + FADH2 → H2O + FAD + Spermidine  (cytosol)

437. Peptidoglycan subunit synthesis (rxn13936)
   2 Undecaprenyl-diphospho-N-acetylmuramoyl--N-acetylglucosamine-L-ala-D-glu-meso-2-6-diaminopimeloyl-D-ala-D-ala → 2 H+ + 2 Bactoprenyl diphosphate + two linked disacharide pentapeptide murein units (uncrosslinked, middle of chain)  (cytosol)

438. ATP:N-acetyl-D-hexosamine 1-phosphotransferase (rxn14093), EC 2.7.1.162
   ATP + N-Acetyl-D-hexosamine ⇌ ADP + N-Acetyl-alpha-D-hexosamine 1-phosphate  (cytosol)

439. N-acyl-L-homoserine-lactone lactonohydrolase (rxn14399), EC 3.1.1.81
   H2O + N-Acyl-L-homoserine lactone ⇌ N-Acyl-L-homoserine  (cytosol)

440. Alditol:NAD+ 1-oxidoreductase (rxn06252), EC 1.1.1.21
   NADH + H+ + Aldose → NAD + Alditol  (cytosol)

441. Alditol:NADP+ 1-oxidoreductase (rxn06253), EC 1.1.1.21
   NADP + Alditol ⇌ NADPH + H+ + Aldose  (cytosol)